Protein homeostasis > ubiquitin-proteasome system > membrane-associated protein degradation > ER-associated protein degradation (ERAD) > substrate extraction
Prasinoderma coloniale, MapMan bin assignment (PLAZA 5.0)

Identifier: 19.2.4.2.2
Parent bin: Protein homeostasis > ubiquitin-proteasome system > membrane-associated protein degradation > ER-associated protein degradation (ERAD)
Child terms with annotated genes: Protein homeostasis > ubiquitin-proteasome system > membrane-associated protein degradation > ER-associated protein degradation (ERAD) > substrate extraction > membrane protein retrotranslocase (DFM1) (2)

Protein homeostasis > ubiquitin-proteasome system > membrane-associated protein degradation > ER-associated protein degradation (ERAD) > substrate extraction > membrane protein retrotranslocase (DFM1) (2):
- PRCOL_00003107
- PRCOL_00000829
